Trehalose biosynthesis in Actinacidiphila reveromycinica

Class: Glycan biosynthesis. Proteins placed by automatic annotation (unreviewed entries).

Member: trehalose-phosphatase (EC 3.1.3.12). Genes: RVR_4002 (A0A7U3USK8)
  alpha,alpha-trehalose 6-phosphate + H2O = alpha,alpha-trehalose + phosphate [RHEA:23420]
Other members. Genes: RVR_7976 (A0A7U3VRL1)
